Organism: Aminobacterium colombiense DSM 12261, genome GCF_000025885.1 (Synergistota); 5 of 5 orthologous groups of one pathway present.

- GcvP1, Glycine cleavage system protein P (pyridoxal-binding), N-terminal domain (COG0403; EC 1.4.4.2): AMICO_RS08070 (WP_013048960.1, 448 aa), AMICO_RS08940 (WP_013049132.1, 463 aa)
- GcvP2, Glycine cleavage system protein P (pyridoxal-binding), C-terminal domain (COG1003; EC 1.4.4.2): AMICO_RS08075 (WP_013048961.1, 487 aa), AMICO_RS08935 (WP_041459388.1, 529 aa)
- GcvT, Glycine cleavage system protein T (aminomethyltransferase) (COG0404; EC 2.1.2.10): AMICO_RS08060 (WP_013048958.1, 363 aa)
- GcvH, Glycine cleavage system protein H (lipoate-binding) (COG0509): AMICO_RS08065 (WP_013048959.1, 133 aa)
- Lpd, Dihydrolipoyl dehydrogenase (COG1249; EC 1.8.1.4): AMICO_RS06305 (WP_013048621.1, 477 aa), AMICO_RS08080 (WP_013048962.1, 451 aa), AMICO_RS08085 (WP_013048963.1, 495 aa)

Pathway or system: Glycine cleavage.
